Clusters of the STRING functional association network
Organism: Erythranthe guttata
Each line gives the genes, then the name.

A0A022PP56, A0A022PYK3, A0A022Q141, A0A022QQ88, A0A022QSA5, A0A022RBB4, A0A022RIQ1, A0A022RTK9, A0A022S167, A0A022S3E3, A0A022S446 -> Mixed, incl. Small GTPase Rho, and Formin-like family, plant
A0A022PYK3, A0A022Q141, A0A022QSA5, A0A022RTK9, A0A022S446 -> Mixed, incl. LSD1-like, and Profilin
A0A022QIR9, A0A022QL65, A0A022QVF5, A0A022R4W0, A0A022R8U1 -> VASt domain, and PAC motif
A0A022PQR1, A0A022PW67, A0A022PX44, A0A022Q0Z4, A0A022QN12, A0A022QVW8, A0A022QY05, A0A022R1U7, A0A022RI33, A0A022RJ32, A0A022RWW5, A0A022RX78, A0A022RXU6, A0A022S004 -> Mixed, incl. Glycine-rich domain-containing protein-like, and Gamma interferon inducible lysosomal thiol reductase GILT
A0A022PQR1, A0A022PX44, A0A022RJ32, A0A022RX78, A0A022RXU6 -> Mixed, incl. Gamma interferon inducible lysosomal thiol reductase GILT, and Circadian regulation of translation
A0A022Q0Z4, A0A022QVW8, A0A022QY05, A0A022RWW5, A0A022S004 -> Glycine-rich domain-containing protein-like, and Major pollen allergen Lol pI
A0A022PRB9, A0A022PT00, A0A022PU24, A0A022PV45, A0A022PV93, A0A022PWY5, A0A022Q204, A0A022Q360, A0A022Q758, A0A022QAL6, A0A022QCT6, A0A022QDA1, A0A022QE01, A0A022QEX9, A0A022QFD9, A0A022QH32, A0A022QNM1, A0A022QNR2, A0A022QR00, A0A022QRH6, A0A022QSH6, A0A022QUC7, A0A022QUU6, A0A022QYA4, A0A022QZW0, A0A022R0K1, A0A022R2X3, A0A022R402, A0A022R4I3, A0A022R600, A0A022R611, A0A022R7P3, A0A022R9H1, A0A022RB51, A0A022RBD7, A0A022RDR9, A0A022RE73, A0A022RET9, A0A022REW5, A0A022RGT9, A0A022RI51, A0A022RNP7, A0A022RQR8, A0A022RR75, A0A022RRQ1, A0A022RRW0, A0A022RT89, A0A022RWF4, A0A022RXY5, A0A022S0B3, A0A022S2G5, A0A022S2G9, A0A022S2Q8 -> ANK repeat
A0A022PRB9, A0A022PT00, A0A022PU24, A0A022PV45, A0A022PV93, A0A022PWY5, A0A022Q204, A0A022Q360, A0A022Q758, A0A022QAL6, A0A022QCT6, A0A022QDA1, A0A022QE01, A0A022QEX9, A0A022QFD9, A0A022QH32, A0A022QNM1, A0A022QNR2, A0A022QR00, A0A022QRH6, A0A022QSH6, A0A022QUC7, A0A022QYA4, A0A022R2X3, A0A022R402, A0A022R4I3, A0A022R611, A0A022R7P3, A0A022R9H1, A0A022RB51, A0A022RBD7, A0A022RDR9, A0A022RE73, A0A022RET9, A0A022REW5, A0A022RGT9, A0A022RI51, A0A022RNP7, A0A022RQR8, A0A022RR75, A0A022RRQ1, A0A022RRW0, A0A022RWF4, A0A022RXY5, A0A022S0B3, A0A022S2G5, A0A022S2G9, A0A022S2Q8 -> ANK repeat
A0A022PRB9, A0A022PT00, A0A022PU24, A0A022PV45, A0A022PV93, A0A022PWY5, A0A022Q204, A0A022Q758, A0A022QCT6, A0A022QDA1, A0A022QE01, A0A022QEX9, A0A022QFD9, A0A022QH32, A0A022QNR2, A0A022QR00, A0A022QRH6, A0A022QUC7, A0A022QYA4, A0A022R2X3, A0A022R402, A0A022R4I3, A0A022R611, A0A022R7P3, A0A022R9H1, A0A022RB51, A0A022RBD7, A0A022RDR9, A0A022RE73, A0A022RET9, A0A022REW5, A0A022RGT9, A0A022RI51, A0A022RNP7, A0A022RQR8, A0A022RR75, A0A022RRQ1, A0A022RRW0, A0A022RXY5, A0A022S0B3, A0A022S2G5, A0A022S2G9, A0A022S2Q8 -> ANK repeat
A0A022PRB9, A0A022PT00, A0A022PU24, A0A022PV45, A0A022PV93, A0A022PWY5, A0A022Q204, A0A022Q758, A0A022QCT6, A0A022QDA1, A0A022QE01, A0A022QEX9, A0A022QH32, A0A022QNR2, A0A022QR00, A0A022QRH6, A0A022QUC7, A0A022QYA4, A0A022R2X3, A0A022R402, A0A022R4I3, A0A022R611, A0A022R7P3, A0A022RB51, A0A022RBD7, A0A022RE73, A0A022RET9, A0A022REW5, A0A022RGT9, A0A022RI51, A0A022RNP7, A0A022RR75, A0A022RRQ1, A0A022RRW0, A0A022RXY5, A0A022S2G5, A0A022S2G9, A0A022S2Q8 -> ANK repeat
A0A022PRB9, A0A022PT00, A0A022PU24, A0A022PV45, A0A022PWY5, A0A022Q204, A0A022Q758, A0A022QCT6, A0A022QDA1, A0A022QEX9, A0A022QH32, A0A022QNR2, A0A022QR00, A0A022QRH6, A0A022QYA4, A0A022R2X3, A0A022R402, A0A022R4I3, A0A022R611, A0A022R7P3, A0A022RB51, A0A022RBD7, A0A022RE73, A0A022RET9, A0A022RGT9, A0A022RI51, A0A022RNP7, A0A022RR75, A0A022RRQ1, A0A022RRW0, A0A022RXY5, A0A022S2G5, A0A022S2Q8 -> ANK repeat
A0A022PRB9, A0A022PU24, A0A022PV45, A0A022QCT6, A0A022QDA1, A0A022QEX9, A0A022QR00, A0A022QRH6, A0A022QYA4, A0A022R2X3, A0A022R402, A0A022R611, A0A022R7P3, A0A022RB51, A0A022RBD7, A0A022RGT9, A0A022RI51, A0A022RNP7, A0A022RR75, A0A022RRQ1, A0A022S2G5, A0A022S2Q8 -> ANK repeat
A0A022PRB9, A0A022PU24, A0A022PV45, A0A022QCT6, A0A022QEX9, A0A022QR00, A0A022QRH6, A0A022QYA4, A0A022R2X3, A0A022R402, A0A022R611, A0A022R7P3, A0A022RB51, A0A022RI51, A0A022RNP7, A0A022RR75, A0A022S2G5 -> ANK repeat
A0A022PRB9, A0A022PU24, A0A022QCT6, A0A022QR00, A0A022QRH6, A0A022QYA4, A0A022R402, A0A022R611, A0A022R7P3, A0A022RB51, A0A022RR75, A0A022S2G5 -> ANK repeat
A0A022PRB9, A0A022QCT6, A0A022QR00, A0A022R402, A0A022S2G5 -> ANK repeat
A0A022PU24, A0A022QRH6, A0A022R611, A0A022R7P3, A0A022RB51 -> Positive regulation of anthocyanin metabolic process, and ANK repeat
A0A022PV45, A0A022QEX9, A0A022R2X3, A0A022RI51, A0A022RNP7 -> Response to lead ion, and PGG domain
A0A022QDA1, A0A022RBD7, A0A022RGT9, A0A022RRQ1, A0A022S2Q8 -> Mixed, incl. Response to lead ion, and Protein phosphatase 1 binding
A0A022Q330, A0A022QTH7, A0A022R421, A0A022R9W4, A0A022RZH2 -> Protein initiator methionine removal, and Peptide deformylase
A0A022PT00, A0A022PWY5, A0A022Q204, A0A022Q758, A0A022QH32, A0A022QNR2, A0A022R4I3, A0A022RE73, A0A022RET9, A0A022RRW0, A0A022RXY5 -> Mixed, incl. Glycolipid binding, and Potassium channel KAT/AKT
A0A022Q204, A0A022QH32, A0A022QNR2, A0A022RE73, A0A022RRW0, A0A022RXY5 -> Mixed, incl. Potassium channel, and Glycolipid binding
A0A022QUU6, A0A022QZW0, A0A022R0K1, A0A022R600, A0A022RT89 -> QUIRKY-like, third C2 domain, and Major pollen allergen Lol pI
A0A022PUI6, A0A022PZK1, A0A022Q686, A0A022R359, A0A022RB91, A0A022RQP7 -> Mixed, incl. Negative regulation of hormone metabolic process, and Rejection of pollen from other species
A0A022PQY9, A0A022QZI2, A0A022RE48, A0A022RKC9, A0A022S2C4 -> Potato inhibitor I family
A0A022Q7Y2, A0A022QA14, A0A022QB00, A0A022QE46, A0A022QLA6, A0A022R3J0, A0A022R5E3, A0A022R783, A0A022RKI8, A0A022S1U7, A0A022S293 -> Mixed, incl. QUIRKY-like, third C2 domain, and Glucomannan 4-beta-mannosyltransferase activity
A0A022Q7Y2, A0A022QB00, A0A022R5E3, A0A022R783, A0A022S293 -> Mixed, incl. Glucomannan 4-beta-mannosyltransferase activity, and QUIRKY-like, third C2 domain
A0A022Q767, A0A022QYQ2, A0A022R5J9, A0A022R8X7, A0A022RIR1, A0A022RNE2 -> Mixed, incl. SMN complex, and Positive regulation of hormone metabolic process
A0A022PMZ4, A0A022PP55, A0A022PPX1, A0A022PQ68, A0A022PQA6, A0A022PRN6, A0A022PW62, A0A022Q081, A0A022Q159, A0A022Q2B1, A0A022Q793, A0A022Q944, A0A022QDJ1, A0A022QIQ9, A0A022QJL3, A0A022QKX9, A0A022QME4, A0A022QNB1, A0A022QTB2, A0A022QZY2, A0A022R5M8, A0A022R5T6, A0A022R5U3, A0A022R6B3, A0A022R6E8, A0A022R6R4, A0A022R7K7, A0A022R7P5, A0A022R8P3, A0A022R8U2, A0A022R9I9, A0A022RC91, A0A022RG71, A0A022RI39, A0A022RJE3, A0A022RJL2, A0A022RM74, A0A022RWX0, A0A022RYM6, A0A022S1S0, A0A022S1V1, A0A022S257 -> Mostly uncharacterized, incl. Glucomannan 4-beta-mannosyltransferase activity, and Protein of unknown function (DUF295)
A0A022PMZ4, A0A022PPX1, A0A022PQ68, A0A022PQA6, A0A022PRN6, A0A022PW62, A0A022Q159, A0A022Q793, A0A022Q944, A0A022QDJ1, A0A022QJL3, A0A022QKX9, A0A022QME4, A0A022QNB1, A0A022R5T6, A0A022R5U3, A0A022R7K7, A0A022R7P5, A0A022R8P3, A0A022R8U2, A0A022R9I9, A0A022RC91, A0A022RG71, A0A022RI39, A0A022RWX0, A0A022RYM6, A0A022S1V1 -> Mixed, incl. Glucomannan 4-beta-mannosyltransferase activity, and Meiosis regulator and mRNA stability factor 1
A0A022PMZ4, A0A022PQ68, A0A022PQA6, A0A022PRN6, A0A022Q159, A0A022Q793, A0A022QDJ1, A0A022QJL3, A0A022QME4, A0A022QNB1, A0A022R5T6, A0A022R5U3, A0A022R7K7, A0A022R7P5, A0A022R8P3, A0A022R8U2, A0A022R9I9, A0A022RC91, A0A022RG71, A0A022RI39, A0A022RWX0 -> Mixed, incl. Glucomannan 4-beta-mannosyltransferase activity, and Meiosis regulator and mRNA stability factor 1
A0A022PQ68, A0A022PRN6, A0A022Q159, A0A022Q793, A0A022QDJ1, A0A022QJL3, A0A022QNB1, A0A022R7P5, A0A022R8P3, A0A022R8U2, A0A022R9I9, A0A022RG71 -> Mixed, incl. Glucomannan 4-beta-mannosyltransferase activity, and LIM-domain binding protein
A0A022PQ68, A0A022QDJ1, A0A022R7P5, A0A022R8P3, A0A022R8U2, A0A022RG71 -> Mixed, incl. LIM-domain binding protein, and Glucomannan 4-beta-mannosyltransferase activity
A0A022PMZ4, A0A022PQA6, A0A022QME4, A0A022R5U3, A0A022RC91, A0A022RWX0 -> Mixed, incl. Meiosis regulator and mRNA stability factor 1, and Glucomannan 4-beta-mannosyltransferase activity
A0A022PPX1, A0A022PW62, A0A022Q944, A0A022QKX9, A0A022RYM6, A0A022S1V1 -> Mixed, incl. LysM domain, and Receptor-like protein kinase ANXUR1-like
A0A022PP55, A0A022Q081, A0A022Q2B1, A0A022QIQ9, A0A022QTB2, A0A022QZY2, A0A022R6B3, A0A022R6E8, A0A022R6R4, A0A022RJE3, A0A022RJL2, A0A022S257 -> Mixed, incl. Pollen receptor-like kinase 1-6/SFR4-like, and Rust resistance kinase Lr10
A0A022Q2B1, A0A022QZY2, A0A022R6B3, A0A022R6E8, A0A022R6R4, A0A022S257 -> Pollen receptor-like kinase 1-6/SFR4-like, and Rust resistance kinase Lr10
A0A022PQZ8, A0A022Q1L4, A0A022Q1X2, A0A022QCE5, A0A022QEE8, A0A022QLJ0, A0A022QMF1, A0A022QSH5, A0A022QUW2, A0A022QYA6, A0A022R5Y9, A0A022R6M2, A0A022RCR3, A0A022RIB4, A0A022RRZ5, A0A022S1Q9, A0A022S3K2 -> Signal recognition particle
A0A022PPZ8, A0A022PSB8, A0A022PUL6, A0A022PYG0, A0A022PYZ9, A0A022PZ82, A0A022Q1D0, A0A022Q3A0, A0A022QBH1, A0A022QBT7, A0A022QEK5, A0A022QEP7, A0A022QFH2, A0A022QFY8, A0A022QMX0, A0A022QW62, A0A022QYS7, A0A022R5H0, A0A022R6C2, A0A022R6L9, A0A022R8C1, A0A022R8H0, A0A022R9A4, A0A022RA98, A0A022RBT5, A0A022RD68, A0A022REX1, A0A022RI66, A0A022RIC0, A0A022RJI1, A0A022RKF1, A0A022RM04, A0A022RND1, A0A022RPC0, A0A022RPZ3, A0A022RSD1, A0A022RTQ5, A0A022RVB9, A0A022RXC3, A0A022RZK3, A0A022S082, A0A022S1V5 -> Mixed, incl. PPM-type phosphatase-like domain, and Acetyltransferase (GNAT) domain
A0A022PPZ8, A0A022PSB8, A0A022PUL6, A0A022PYZ9, A0A022PZ82, A0A022Q1D0, A0A022Q3A0, A0A022QBH1, A0A022QBT7, A0A022QEK5, A0A022QEP7, A0A022QFH2, A0A022QFY8, A0A022QMX0, A0A022QW62, A0A022QYS7, A0A022R5H0, A0A022R8C1, A0A022R9A4, A0A022RBT5, A0A022RI66, A0A022RJI1, A0A022RKF1, A0A022RM04, A0A022RND1, A0A022RPC0, A0A022RPZ3, A0A022RSD1, A0A022RVB9, A0A022RXC3, A0A022RZK3, A0A022S1V5 -> Mixed, incl. Regulation of ketone biosynthetic process, and Serine/threonine phosphatases, family 2C, catalytic domain
A0A022PPZ8, A0A022PUL6, A0A022PZ82, A0A022Q3A0, A0A022QBH1, A0A022QBT7, A0A022QEP7, A0A022QFH2, A0A022QFY8, A0A022QW62, A0A022QYS7, A0A022R5H0, A0A022R8C1, A0A022R9A4, A0A022RBT5, A0A022RM04, A0A022RND1, A0A022RPZ3, A0A022RSD1, A0A022RXC3, A0A022RZK3, A0A022S1V5 -> Mixed, incl. Serine/threonine phosphatases, family 2C, catalytic domain, and Acetyltransferase (GNAT) domain
